AGORA2 Christensenella minuta DSM 22607: Pentose phosphate pathway
Organism: Christensenella minuta DSM 22607
17 reactions and 47 genes.

- ATP + 2-deoxy-D-ribose → 2-deoxy-D-ribose 5-phosphate(2-) + ADP + H+ in the cytosol. Deoxyribokinase (EC 2.7.1.15), encoded by BBD37_RS07175 or BBD37_RS03495 or BBD37_RS06450 or BBD37_RS09985 or BBD37_RS00070.
- 2-deoxy-D-ribose 5-phosphate(2-) ⇌ Acetaldehyde + Glyceraldehyde 3-phosphate in the cytosol. 2-Deoxy-D-ribose-5-phosphate acetaldehyde-lyase (EC 4.1.2.4), encoded by BBD37_RS08080 or BBD37_RS00080 or BBD37_RS05785 or BBD37_RS09630 or BBD37_RS09625 or BBD37_RS03490 or BBD37_RS00075 or BBD37_RS14040.
- 2-Dehydro-3-deoxy-D-gluconate 6-phosphate ⇌ Glyceraldehyde 3-phosphate + Pyruvate in the cytosol. 2-dehydro-3-deoxy-D-gluconate-6-phosphate (EC 4.1.2.14), encoded by BBD37_RS13535 and BBD37_RS13535.
- Glyceraldehyde 3-phosphate + Sedoheptulose 7-phosphate ⇌ D-Erythrose 4-phosphate + D-Fructose 6-phosphate in the cytosol. Transaldolase (EC 2.2.1.2), encoded by BBD37_RS04770.
- Sedoheptulose 1,7-bisphosphate ⇌ Dihydroxyacetone phosphate + D-Erythrose 4-phosphate in the cytosol. Sedoheptulose 1,7-bisphosphate D-glyceraldehyde-3-phosphate-lyase (EC 4.1.2.13), encoded by BBD37_RS08350 or BBD37_RS13440 or BBD37_RS01355 or BBD37_RS08805 or BBD37_RS13075.
- D-Erythrose 4-phosphate + D-xylulose 5-phosphate(2-) ⇌ D-Fructose 6-phosphate + Glyceraldehyde 3-phosphate in the cytosol. Transketolase (EC 2.2.1.1), encoded by BBD37_RS06635 or (BBD37_RS05365 or BBD37_RS05775 or BBD37_RS10395) or (BBD37_RS10390 or BBD37_RS06040 or BBD37_RS05770 or BBD37_RS05360 or BBD37_RS14105).
- alpha-D-Ribose 5-phosphate + D-xylulose 5-phosphate(2-) ⇌ Glyceraldehyde 3-phosphate + Sedoheptulose 7-phosphate in the cytosol. Transketolase (EC 2.2.1.1), encoded by BBD37_RS06635 or (BBD37_RS05365 or BBD37_RS05775 or BBD37_RS10395) or (BBD37_RS14105 or BBD37_RS10390 or BBD37_RS06040 or BBD37_RS05770 or BBD37_RS05360).
- ATP + Sedoheptulose 7-phosphate → ADP + H+ + Sedoheptulose 1,7-bisphosphate in the cytosol. ATPSedoheptulose 7-phosphate 1-phosphotransferase (EC 2.7.1.11), encoded by BBD37_RS07865 or BBD37_RS07320.
- 6-Phospho-D-gluconate + NADP+ → CO2 + NADPH + D-ribulose 5-phosphate(2-) in the cytosol. Phosphogluconate Dehydrogenase (EC 1.1.1.351, 1.1.1.44), encoded by BBD37_RS07470 or BBD37_RS07465.
- D-ribulose 5-phosphate(2-) ⇌ D-xylulose 5-phosphate(2-) in the cytosol. Ribulose 5-Phosphate 3-Epimerase (EC 5.1.3.1), encoded by BBD37_RS02335 or BBD37_RS10280.
- alpha-D-Ribose 5-phosphate ⇌ D-ribulose 5-phosphate(2-) in the cytosol. Ribose-5-Phosphate Isomerase (EC 5.3.1.6), encoded by BBD37_RS11740.
- 6-Phospho-D-gluconate + NAD+ → CO2 + NADH + D-ribulose 5-phosphate(2-) in the cytosol. phosphogluconate dehydrogenase, NAD-dependent, encoded by BBD37_RS07470 or BBD37_RS07465.
- ATP + D-ribose → ADP + H+ + alpha-D-Ribose 5-phosphate in the cytosol. Ribokinase (EC 2.7.1.15), encoded by BBD37_RS00070 or BBD37_RS09985 or BBD37_RS06450 or BBD37_RS03495 or BBD37_RS07175.
- ATP + alpha-D-Ribose 5-phosphate ⇌ AMP + H+ + 5-Phospho-alpha-D-ribose 1-diphosphate in the cytosol. Phosphoribosylpyrophosphate Synthetase (EC 2.7.6.1), encoded by BBD37_RS09055.
- ATP + D-ribulose → ADP + H+ + D-ribulose 5-phosphate(2-) in the cytosol. D-Ribulokinase (EC 2.7.1.47), encoded by BBD37_RS05395 or BBD37_RS04605 or BBD37_RS05550.
- ATP + L-Ribulose → ADP + H+ + L-Ribulose 5-phosphate in the cytosol. L-ribulokinase (L-ribulose) (EC 2.7.1.16), encoded by BBD37_RS05395 or BBD37_RS04605 or BBD37_RS05550.
- ATP + D-xylulose → ADP + H+ + D-xylulose 5-phosphate(2-) in the cytosol. Xylulokinase (EC 2.7.1.17), encoded by BBD37_RS05790 or BBD37_RS09615 or BBD37_RS05740 or BBD37_RS07880 or BBD37_RS03500 or BBD37_RS09450 or BBD37_RS03420.